Organism: Komagataeibacter diospyri. Proteins placed by automatic annotation (unreviewed entries).

Member: cellulose synthase (UDP-forming) (EC 2.4.1.12). Genes: MSKU9_1530 (A0A4P5NPI0), MSKU9_1275 (A0A4P5NSH4), bcsAB (MSKU9_1606, A0A4P5NV54), bcsA (MSKU9_2872, A0A4P5NXS4)
  [(1->4)-beta-D-glucosyl](n) + UDP-alpha-D-glucose = [(1->4)-beta-D-glucosyl](n+1) + UDP + H(+) [RHEA:19929]
Other members. Genes: MSKU9_1529 (A0A4P5NP41), bcsC (MSKU9_2874, A0A4P5NT30), bcsB (MSKU9_2873, A0A4P5P2U2), bcsC (MSKU9_1603, A0A4V0WMF2)

Pathway: bacterial cellulose biosynthesis (glycan metabolism) in Komagataeibacter diospyri.
